Gut microbiome atlas model msp_0035: Amino sugar and nucleotide sugar metabolism
Organism: Bacteroides dorei (metagenomic species pangenome msp_0035)
28 reactions.
The model file names no subsystems; reactions are grouped by the subsystem or pathway that their identifiers have in BiGG, VMH, KEGG or MetaCyc, so a group may be only a fragment of its pathway.

- H2O + Chitobiose => 2 N-Acetyl-D-glucosamine in the cytosol. Hexosaminidase (EC 3.2.1.52), no gene assigned.
- N-Acetyl-D-glucosamine <=> N-Acetyl-D-mannosamine in the cytosol. N-Acyl-D-glucosamine 2-epimerase (EC 5.1.3.8), no gene assigned.
- H2O + Phosphoenolpyruvate + N-Acetyl-D-mannosamine => Phosphate + H+ + Neu5Ac in the cytosol. N-Acetylneuraminate pyruvate-lyase (pyruvate-phosphorylating) (EC 2.5.1.56, 4.1.3.19), no gene assigned.
- CTP + Neu5Ac => PPi + CMP-N-acetylneuraminate in the cytosol. CTP:N-acylneuraminate cytidylyltransferase (EC 2.7.7.43), no gene assigned.
- Neu5Ac <=> Pyruvate + N-Acetyl-D-mannosamine in the cytosol. N-Acetylneuraminate pyruvate-lyase (EC 4.1.3.3), no gene assigned.
- D-Glucosamine1-phosphate <=> D-Glucosamine phosphate in the cytosol. D-Glucosamine 1-phosphate 1,6-phosphomutase (EC 5.4.2.10, 5.4.2.2), no gene assigned.
- H2O + D-Glucosamine phosphate <=> NH3 + D-fructose-6-phosphate in the cytosol. D-Glucosamine-6-phosphate ketol-isomerase(deaminating) (EC 3.5.99.6), no gene assigned.
- CDP-glucose => H2O + CDP-4-dehydro-6-deoxy-D-glucose in the cytosol. CDPglucose 4,6-hydro-lyase (EC 4.2.1.45), no gene assigned.
- NADH + H+ + CDP-4-dehydro-6-deoxy-D-glucose => H2O + NAD + CDP-4-dehydro-3,6-dideoxy-D-glucose in the cytosol. CDP-4-dehydro-3,6-dideoxy-D-glucose:NAD+ 3-oxydoreductase (EC 1.17.1.1), no gene assigned.
- NADPH + H+ + CDP-4-dehydro-3,6-dideoxy-D-glucose => NADP + CDPparatose in the cytosol. rxn02974 (EC 1.-.-.-, 1.1.1.342), no gene assigned.
- CDPparatose <=> CDPtyvelose in the cytosol. CDP-3,6-dideoxy-D-glucose 2-epimerase (EC 5.1.3.10), no gene assigned.
- NADPH + H+ + CDP-4-dehydro-3,6-dideoxy-D-glucose <=> NADP + CDP-abequose in the cytosol. CDP-abequose:NADP+ 4-oxidoreductase (EC 1.1.1.-, 4.2.1.-), no gene assigned.
- NADPH + H+ + CDP-4-dehydro-6-deoxy-D-glucose => H2O + NADP + CDP-4-dehydro-3,6-dideoxy-D-glucose in the cytosol. CDP-4-dehydro-3,6-dideoxy-D-glucose:NADP+ 3-oxydoreductase (EC 1.17.1.1), no gene assigned.
- CTP + NeuNGc => PPi + CMP-NeuNGc in the cytosol. CTP:N-acylneuraminate cytidylyltransferase (EC 2.7.7.43), no gene assigned.
- Acetyl-CoA + D-Glucosamine1-phosphate => CoA + H+ + N-Acetyl-D-glucosamine1-phosphate in the cytosol. Acetyl-CoA:D-glucosamine-1-phosphate N-acetyltransferase (EC 2.3.1.157, 2.3.1.4), no gene assigned.
- UTP + N-Acetyl-D-glucosamine1-phosphate <=> PPi + UDP-N-acetylglucosamine in the cytosol. UTP:N-acetyl-alpha-D-glucosamine-1-phosphate uridylyltransferase (EC 2.7.7.23), no gene assigned.
- UDP-N-acetylglucosamine <=> UDP-N-acetyl-D-mannosamine in the cytosol. UDP-N-acetyl-D-glucosamine 2-epimerase (EC 5.1.3.14), no gene assigned.
- H2O + UDP-N-acetyl-D-mannosamine => UDP + N-Acetyl-D-mannosamine in the cytosol. rxn01953 (EC 3.1.4.-, 5.1.3.14), no gene assigned.
- H2O + 2 NAD + UDP-N-acetyl-D-mannosamine => 2 NADH + 3 H+ + UDP-N-acetyl-D-mannosaminouronate in the cytosol. UDP-N-acetyl-D-mannosamine:NAD+ 1-oxidoreductase (EC 1.1.1.-), no gene assigned.
- UDP-N-acetylglucosamine + Phosphoenolpyruvate <=> Phosphate + H+ + UDP-N-acetylglucosamine enolpyruvate in the cytosol. Phosphoenolpyruvate:UDP-N-acetyl-D-glucosamine (EC 2.5.1.7), no gene assigned.
- NADH + H+ + UDP-N-acetylglucosamine enolpyruvate => NAD + UDP-MurNAc in the cytosol. UDP-N-acetylmuramate:NADP+ oxidoreductase (EC 1.1.1.158), no gene assigned.
- NADPH + H+ + UDP-N-acetylglucosamine enolpyruvate => NADP + UDP-MurNAc in the cytosol. UDP-N-acetylmuramate:NADP+ oxidoreductase (EC 1.1.1.158), no gene assigned.
- H2O + 2 NAD + UDP-N-acetyl-D-galactosamine => 2 NADH + 3 H+ + UDP-N-acetyl-D-galactosaminuronic acid in the cytosol. rxn04703 (EC 1.1.1.-), no gene assigned.
- Undecaprenylphosphate + UDP-L-Ara4FN <=> UDP + Undecaprenyl phosphate alpha-L-Ara4FN in the cytosol. rxn07476 (EC 2.7.8.-), no gene assigned.
- H2O + MurNAc 6-phosphate => D-Lactate + N-Acetyl-D-glucosamine 6-phosphate in the cytosol. N-acetylmuramate 6-phosphate hydrolase (EC 4.2.1.126), no gene assigned.
- H2O + N-Acetyl-D-glucosamine 6-phosphate => Acetate + D-Glucosamine phosphate in the cytosol. N-Acetyl-D-glucosamine-6-phosphate amidohydrolase (EC 3.5.1.25), no gene assigned.
- N-Acetyl-D-glucosamine 6-phosphate <=> N-Acetylmannosamine 6-phosphate in the cytosol. N-Acetyl-D-glucosamine 6-phosphate 2-epimerase (EC 5.1.3.9), no gene assigned.
- H2O + Phosphoenolpyruvate + N-Acetylmannosamine 6-phosphate => Phosphate + H+ + N-Acetylneuraminate 9-phosphate in the cytosol. N-Acetylneuraminate 9-phosphate pyruvate-lyase (EC 2.5.1.56, 2.5.1.57), no gene assigned.